Organism: Lysobacter capsici AZ78. Proteins placed by automatic annotation (unreviewed entries).

Sub-pathway: 2-amino-4-hydroxy-6-hydroxymethyl-7,8-dihydropteridine diphosphate from 7,8-dihydroneopterin triphosphate
Step 3 of 4: dihydroneopterin aldolase (EC 4.1.2.25); 7,8-dihydroneopterin epimerase (EC 5.1.99.8). Genes: AZ78_2547 (A0A108U9F6)
  7,8-dihydroneopterin = 6-hydroxymethyl-7,8-dihydropterin + glycolaldehyde [RHEA:10540]
  7,8-dihydroneopterin = 7,8-dihydromonapterin [RHEA:45328]

Sub-pathway: 7,8-dihydrofolate from 2-amino-4-hydroxy-6-hydroxymethyl-7,8-dihydropteridine diphosphate and 4-aminobenzoate
Step 1 of 2: dihydropteroate synthase (EC 2.5.1.15). Genes: AZ78_4837 (A0A108UDL8)
  (7,8-dihydropterin-6-yl)methyl diphosphate + 4-aminobenzoate = 7,8-dihydropteroate + diphosphate [RHEA:19949]
Step 2 of 2: tetrahydrofolate synthase (EC 6.3.2.17); dihydrofolate synthase (EC 6.3.2.12). Genes: AZ78_4663 (A0A120AI27)
  (6S)-5,6,7,8-tetrahydrofolyl-(gamma-L-Glu)(n) + L-glutamate + ATP = (6S)-5,6,7,8-tetrahydrofolyl-(gamma-L-Glu)(n+1) + ADP + phosphate + H(+) [RHEA:10580]
  7,8-dihydropteroate + L-glutamate + ATP = 7,8-dihydrofolate + ADP + phosphate + H(+) [RHEA:23584]
  10-formyltetrahydrofolyl-(gamma-L-Glu)(n) + L-glutamate + ATP = 10-formyltetrahydrofolyl-(gamma-L-Glu)(n+1) + ADP + phosphate + H(+) [RHEA:51904]
  (6R)-5,10-methylenetetrahydrofolyl-(gamma-L-Glu)(n) + L-glutamate + ATP = (6R)-5,10-methylenetetrahydrofolyl-(gamma-L-Glu)(n+1) + ADP + phosphate + H(+) [RHEA:51912]

Sub-pathway: 5,6,7,8-tetrahydrofolate from 7,8-dihydrofolate
Step 1 of 1: dihydrofolate reductase (EC 1.5.1.3). Genes: AZ78_4430 (A0A108UDI5)
  (6S)-5,6,7,8-tetrahydrofolate + NADP(+) = 7,8-dihydrofolate + NADPH + H(+) [RHEA:15009]

Not placed at a step:
Other members. Genes: AZ78_0897 (A0A125MMG6), AZ78_1064 (A0A125MMI3)

Pathway: tetrahydrofolate biosynthesis (cofactor biosynthesis) in Lysobacter capsici AZ78.
